MapMan bin: Photosynthesis > photophosphorylation > chlororespiration > NADH dehydrogenase-like (NDH) complex > lumen subcomplex L > component PnsL3/PQL2
Species: Quercus lobata
Database: MapMan bin assignment (PLAZA 5.0)
Identifier: 1.1.8.1.4.3
Parent bin: Photosynthesis > photophosphorylation > chlororespiration > NADH dehydrogenase-like (NDH) complex > lumen subcomplex L

Genes assigned to this bin (2):
- LOC115955668 (photosynthetic NDH subunit of lumenal location 3, chloroplastic-like)
- LOC115957629 (photosynthetic NDH subunit of lumenal location 3, chloroplastic-like)
